A KEGG organism pathway
Organism: Fervidibacillus albus (Prokaryotes > Bacteria > Bacilli > Fervidibacillus)
Projected from a reference pathway through KEGG orthologs, so not all of it need apply to this organism.
Only part of this genome's gene assignments is listed here.

## Reactions
Glutathione => Glutathione disulfide. Hydrogen peroxide + 2 Glutathione <=> Glutathione disulfide + 2 H2O (R00274, EC 1.11.1.9). Catalysed by glutathione peroxidase: OE104_10120.
Cys-Gly => Glycine + L-Cysteine. Cys-Gly + H2O <=> L-Cysteine + Glycine (R00899, EC 3.4.11.1). Catalysed by leucyl aminopeptidase: OE104_00885.
R-S-Cysteinylglycine => S-Substituted L-cysteine + Glycine. R-S-Cysteinylglycine + H2O <=> S-Substituted L-cysteine + Glycine (R04951, EC 3.4.11.1). Catalysed by leucyl aminopeptidase: OE104_00885.
NADP+ => NADPH. Isocitrate + NADP+ <=> 2-Oxoglutarate + CO2 + NADPH + H+ (R00267, EC 1.1.1.42). Catalysed by isocitrate dehydrogenase: icd (OE104_02170).
NADP+ => NADPH. 6-Phospho-D-gluconate + NADP+ <=> D-Ribulose 5-phosphate + CO2 + NADPH + H+ (R01528, EC 1.1.1.44). Catalysed by 6-phosphogluconate dehydrogenase: gnd (OE104_11050), gndA (OE104_12690).
NADP+ => NADPH. beta-D-Glucose 6-phosphate + NADP+ <=> D-Glucono-1,5-lactone 6-phosphate + NADPH + H+ (R02736, EC 1.1.1.363, 1.1.1.49). Catalysed by glucose-6-phosphate 1-dehydrogenase: zwf (OE104_03925).
Putrescine => Spermidine. S-Adenosylmethioninamine + Putrescine <=> 5'-Methylthioadenosine + Spermidine (R01920, EC 2.5.1.16). Catalysed by spermidine synthase: speE (OE104_14005).
Cadaverine => Aminopropylcadaverine. S-Adenosylmethioninamine + Cadaverine <=> 5'-Methylthioadenosine + Aminopropylcadaverine (R08359, EC 2.5.1.16). Catalysed by spermidine synthase: speE.

Name of this pathway: Glutathione metabolism - Fervidibacillus albus
KEGG pathway faf00480
Class: Metabolism > Metabolism of other amino acids
